Organism: Gossypium hirsutum
Source: MapMan bin assignment (PLAZA 5.0)

TREX/THO trafficking complex (61):
Gohir.A01G040101, Gohir.A01G065100, Gohir.A01G101100, Gohir.A01G145836, Gohir.A02G141500, Gohir.A03G039600, Gohir.A03G112200, Gohir.A04G001700, Gohir.A04G077400, Gohir.A05G054400, Gohir.A05G203100, Gohir.A05G350000, Gohir.A05G399300, Gohir.A06G073600, Gohir.A06G098202, Gohir.A07G096200, Gohir.A07G104200, Gohir.A08G000177, Gohir.A08G252400, Gohir.A09G072300, Gohir.A09G160400, Gohir.A09G190300, Gohir.A10G025100, Gohir.A10G074800, Gohir.A11G025300,
Gohir.A12G236850, Gohir.A13G076000, Gohir.A13G183300, Gohir.A13G199300, Gohir.A13G228200, Gohir.D01G052500, Gohir.D01G086000, Gohir.D01G138200, Gohir.D02G136766, Gohir.D02G136832, Gohir.D03G052000, Gohir.D03G128500, Gohir.D04G016600, Gohir.D04G062500, Gohir.D04G116600, Gohir.D05G056600, Gohir.D05G206300, Gohir.D05G387700, Gohir.D06G072500, Gohir.D06G099400, Gohir.D07G100600, Gohir.D07G108000, Gohir.D08G025000, Gohir.D08G274000, Gohir.D09G072000,
Gohir.D09G156000, Gohir.D09G185000, Gohir.D10G025800, Gohir.D10G076600, Gohir.D11G024900, Gohir.D12G237999, Gohir.D12G238133, Gohir.D13G096300, Gohir.D13G189600, Gohir.D13G204800, Gohir.D13G233800

TREX-2 trafficking complex (18):
Gohir.A06G072200, Gohir.A06G172400, Gohir.A07G060300, Gohir.A09G232000, Gohir.A10G092100, Gohir.A10G208900, Gohir.A11G192100, Gohir.A12G273400, Gohir.D03G022050, Gohir.D06G070800, Gohir.D06G181200, Gohir.D07G065000, Gohir.D07G196232, Gohir.D09G233100, Gohir.D10G096300, Gohir.D10G217200, Gohir.D11G198550, Gohir.D12G274100

Remodeling (9):
Gohir.A04G068100 Gohir.A04G137200 Gohir.A08G083000 Gohir.A10G236700 Gohir.D04G106700 Gohir.D04G180400 Gohir.D07G008399 Gohir.D08G092400 Gohir.D10G248500

MapMan bin: RNA processing > messenger ribonucleoparticle (mRNP) export
Identifier: 16.10
Parent bin: RNA processing
Child terms with annotated genes: RNA processing > messenger ribonucleoparticle (mRNP) export > TREX/THO mRNP trafficking complex (61); RNA processing > messenger ribonucleoparticle (mRNP) export > TREX-2 mRNP trafficking complex (18); RNA processing > messenger ribonucleoparticle (mRNP) export > mRNP remodeling (9)
